Plastid glycolysis

Organism: Chlamydomonas reinhardtii
Source: Plant Reactome R-CRE-1119424; GO: glycolytic process (GO:0006096)

Inferred computationally, by protein orthology, from the curated rice pathway; names of forms and residue numbers follow that pathway's proteins.

Part of: Carbohydrate metabolism

Steps, following the curated links (steps without a link are placed after those that make their inputs):

Reaction 1: dihydroxyacetone phosphate <=> D-glyceraldehyde 3-phosphate [plastid]
DHAP => GA3P
Takes place in: plastid stroma
Catalyst: CHLRE_01g029300v5, triose-phosphate isomerase activity (EC 5.3.1.1)
Where:
  DHAP = glycerone phosphate(2-)
  GA3P = D-glyceraldehyde 3-phosphate(2-)
Followed by: step 2

Reaction 2: D-glyceraldehyde 3-phosphate + NADP+ + orthophosphate <=> 1,3-bisphospho-D-glycerate + NADPH + H+ [plastid]
GA3P + NADP+ + Pi => 1,3-Bisphospho-D-glycerate + NADPH + H+
Takes place in: plastid stroma
Catalyst: GAPDH complex, glyceraldehyde-3-phosphate dehydrogenase (NADP+) (phosphorylating) activity (EC 1.2.1.13)
Where:
  1,3-Bisphospho-D-glycerate = 3-phosphonato-D-glyceroyl phosphate(4-)
  GAPDH complex = complex of 2 CHLRE_01g010900v5, 2 Ghost homologue of GAPB (LOC_Os03g03720)

Reaction 3: alpha-D-glucose + ATP => alpha-D-glucose 6-phosphate + ADP [plastid]
Glc + ATP => Glc6P + ADP
Takes place in: plastid stroma
Catalyst: CHLRE_02g117500v5, hexokinase activity (EC 2.7.1.1)
Where:
  Glc = alpha-D-glucose
  Glc6P = alpha-D-glucose 6-phosphate(2-)

Members (3): CHLRE_01g010900v5, CHLRE_01g029300v5, CHLRE_02g117500v5